Organism: Zea mays Il14H
Source: MaizeGDB_E2P2_Il14H E2P2 pathway table (computationally predicted pathway/genome database)

Steps:
1. dehydroascorbate + 2 glutathione => L-ascorbate + glutathione disulfide (EC 1.8.5.1)
   enzyme: glutathione dehydrogenase (ascorbate), encoded by Zm00028ab095870, Zm00028ab123370, Zm00028ab161140, Zm00028ab167740, Zm00028ab170430, Zm00028ab194980, Zm00028ab272790, Zm00028ab287210, Zm00028ab291780, Zm00028ab346430, Zm00028ab364010, Zm00028ab365100, Zm00028ab365110, Zm00028ab421230, Zm00028ab421260
   follows step 4
2. 2 L-ascorbate + hydrogen peroxide + 2 H+ => 2 monodehydroascorbate radical + 2 H2O (EC 1.11.1.11)
   no enzyme is linked to this step in the database
   follows step 3
3. H+ + 2 monodehydroascorbate radical + NADPH => 2 L-ascorbate + NADP+ + 2 H+ (EC 1.6.5)
   no enzyme is linked to this step in the database
4. 2 monodehydroascorbate radical => L-ascorbate + dehydroascorbate + 2 H+ (spontaneous)
   follows step 2

Genes (15): Zm00028ab095870, Zm00028ab123370, Zm00028ab161140, Zm00028ab167740, Zm00028ab170430, Zm00028ab194980, Zm00028ab272790, Zm00028ab287210, Zm00028ab291780, Zm00028ab346430, Zm00028ab364010, Zm00028ab365100, Zm00028ab365110, Zm00028ab421230, Zm00028ab421260

The pathway described above is: ascorbate glutathione cycle

Identifier: PWY-2261
Synonyms: hydrogen peroxide detoxification
Pathway class: Reactive Oxygen Species Degradation
Evidence in the reference record: computational

Summary (from the reference record of this pathway):
Many metabolic processes, including respiration, photosynthetic electron transport and oxidation of glycolate in photorespiration, generate active oxygen species such as singleton oxygen and hydrogen peroxide. The toxic singleton oxygen and hydrogen peroxide can damage membrane lipids and certain enzymes and thus interrupt the cell function. The ascorbate-glutathione cycle scavenges hydrogen peroxide. In this cycle, ascorbate and glutathione are not consumed. They transfer reducing power from NADPH and reduce hydrogen peroxide to H2O. Hydrogen peroxide is reduced to H2O by ascorbate peroxidase using ascorbate, which generates monodehydroascorbate. Monodehydroascorbate is a radical. It can be reduced to ascorbate by monodehydroascorbate reductase. If not reduced rapidly, monodehydroascorbate is disproportionated into ascorbate and dehydroascorbate. Dehydroascorbate is reduced to ascorbate by dehydroascorbate reductase using reduced glutathione as the reducing agent. Oxidized glutathione is in-turn reduced by glutathione reductase using NADPH. The ascorbate-glutathione cycle presents in at least four different subcellular locations including the cytosol, chloroplast, mitochondrion and peroxisome. Studies of the Arabidopsis enzymes of the pathway show that the same set of enzymes, including ascorbate peroxidase, monodehydroascorbate reductase and glutathione reductase, are dual targeted to chloroplast and mitochondrion[PMID 12954611].
